A KEGG organism pathway
Organism: Thermotoga maritima MSB8 (Prokaryotes > Bacteria > Thermotogota > Thermotoga)
The steps and any description are KEGG's general ones. This genome's genes are matched to them by orthology.

[Reactions]
UDP-N-acetyl-alpha-D-glucosamine => UDP-N-acetyl-3-(1-carboxyvinyl)-D-glucosamine. Phosphoenolpyruvate + UDP-N-acetyl-alpha-D-glucosamine <=> UDP-N-acetyl-3-(1-carboxyvinyl)-D-glucosamine + Orthophosphate (R00660, EC 2.5.1.7). Catalysed by UDP-N-acetylglucosamine 1-carboxyvinyltransferase: Tmari_0105.
UDP-N-acetyl-3-(1-carboxyvinyl)-D-glucosamine => UDP-N-acetylmuramate. UDP-N-acetylmuramate + NAD+ <=> UDP-N-acetyl-3-(1-carboxyvinyl)-D-glucosamine + NADH + H+ (R03191, EC 1.3.1.98). Catalysed by UDP-N-acetylmuramate dehydrogenase: Tmari_1722.
UDP-N-acetylmuramate => UDP-N-acetylmuramoyl-L-alanine. ATP + UDP-N-acetylmuramate + L-Alanine <=> ADP + Orthophosphate + UDP-N-acetylmuramoyl-L-alanine (R03193, EC 6.3.2.8). Catalysed by UDP-N-acetylmuramate--alanine ligase: Tmari_0229.
UDP-N-acetylmuramoyl-L-alanine => UDP-N-acetylmuramoyl-L-alanyl-D-glutamate. ATP + UDP-N-acetylmuramoyl-L-alanine + D-Glutamate <=> ADP + Orthophosphate + UDP-N-acetylmuramoyl-L-alanyl-D-glutamate (R02783, EC 6.3.2.9). Catalysed by UDP-N-acetylmuramoylalanine--D-glutamate ligase: Tmari_0232.
UDP-N-acetylmuramoyl-L-alanyl-gamma-D-glutamyl-L-lysine + D-Alanyl-D-alanine => UDPMurNAc(oyl-L-Ala-D-gamma-Glu-L-Lys-D-Ala-D-Ala). ATP + UDP-N-acetylmuramoyl-L-alanyl-gamma-D-glutamyl-L-lysine + D-Alanyl-D-alanine <=> ADP + Orthophosphate + UDPMurNAc(oyl-L-Ala-D-gamma-Glu-L-Lys-D-Ala-D-Ala) (R04573, EC 6.3.2.10). Catalysed by UDP-N-acetylmuramoyl-tripeptide--D-alanyl-D-alanine ligase: Tmari_0234.
UDPMurNAc(oyl-L-Ala-D-gamma-Glu-L-Lys-D-Ala-D-Ala) + di-trans,poly-cis-Undecaprenyl phosphate => MurAc(oyl-L-Ala-D-gamma-Glu-L-Lys-D-Ala-D-Ala)-diphospho-undecaprenol. UDPMurNAc(oyl-L-Ala-D-gamma-Glu-L-Lys-D-Ala-D-Ala) + di-trans,poly-cis-Undecaprenyl phosphate <=> UMP + MurAc(oyl-L-Ala-D-gamma-Glu-L-Lys-D-Ala-D-Ala)-diphospho-undecaprenol (R05629, EC 2.7.8.13). Catalysed by phospho-N-acetylmuramoyl-pentapeptide-transferase: Tmari_0233.
MurAc(oyl-L-Ala-D-gamma-Glu-L-Lys-D-Ala-D-Ala)-diphospho-undecaprenol => Undecaprenyl-diphospho-N-acetylmuramoyl-(N-acetylglucosamine)-L-alanyl-gamma-D-glutamyl-L-lysyl-D-alanyl-D-alanine. MurAc(oyl-L-Ala-D-gamma-Glu-L-Lys-D-Ala-D-Ala)-diphospho-undecaprenol + UDP-N-acetyl-alpha-D-glucosamine <=> Undecaprenyl-diphospho-N-acetylmuramoyl-(N-acetylglucosamine)-L-alanyl-gamma-D-glutamyl-L-lysyl-D-alanyl-D-alanine + UDP (R05662, EC 2.4.1.227). Catalysed by UDP-N-acetylglucosamine--N-acetylmuramyl-(pentapeptide) pyrophosphoryl-undecaprenol N-acetylglucosamine transferase: Tmari_0230.
UDP-N-acetylmuramoyl-L-alanyl-D-glutamate => UDP-N-acetylmuramoyl-L-alanyl-gamma-D-glutamyl-meso-2,6-diaminopimelate. ATP + UDP-N-acetylmuramoyl-L-alanyl-D-glutamate + meso-2,6-Diaminoheptanedioate <=> ADP + Orthophosphate + UDP-N-acetylmuramoyl-L-alanyl-gamma-D-glutamyl-meso-2,6-diaminopimelate (R02788, EC 6.3.2.13). Catalysed by UDP-N-acetylmuramoyl-L-alanyl-D-glutamate--2,6-diaminopimelate ligase: Tmari_0235.
UDP-N-acetylmuramoyl-L-alanyl-gamma-D-glutamyl-meso-2,6-diaminopimelate + D-Alanyl-D-alanine => UDP-N-acetylmuramoyl-L-alanyl-D-glutamyl-6-carboxy-L-lysyl-D-alanyl-D-alanine. ATP + UDP-N-acetylmuramoyl-L-alanyl-gamma-D-glutamyl-meso-2,6-diaminopimelate + D-Alanyl-D-alanine <=> ADP + Orthophosphate + UDP-N-acetylmuramoyl-L-alanyl-D-glutamyl-6-carboxy-L-lysyl-D-alanyl-D-alanine (R04617, EC 6.3.2.10). Catalysed by UDP-N-acetylmuramoyl-tripeptide--D-alanyl-D-alanine ligase: Tmari_0234.
UDP-N-acetylmuramoyl-L-alanyl-D-glutamyl-6-carboxy-L-lysyl-D-alanyl-D-alanine + di-trans,poly-cis-Undecaprenyl phosphate => Undecaprenyl-diphospho-N-acetylmuramoyl-L-alanyl-D-glutamyl-meso-2,6-diaminopimeloyl-D-alanyl-D-alanine. UDP-N-acetylmuramoyl-L-alanyl-D-glutamyl-6-carboxy-L-lysyl-D-alanyl-D-alanine + di-trans,poly-cis-Undecaprenyl phosphate <=> UMP + Undecaprenyl-diphospho-N-acetylmuramoyl-L-alanyl-D-glutamyl-meso-2,6-diaminopimeloyl-D-alanyl-D-alanine (R05630, EC 2.7.8.13). Catalysed by phospho-N-acetylmuramoyl-pentapeptide-transferase: Tmari_0233.
Undecaprenyl-diphospho-N-acetylmuramoyl-L-alanyl-D-glutamyl-meso-2,6-diaminopimeloyl-D-alanyl-D-alanine => Undecaprenyl-diphospho-N-acetylmuramoyl-(N-acetylglucosamine)-L-alanyl-D-glutamyl-meso-2,6-diaminopimeloyl-D-alanyl-D-alanine. Undecaprenyl-diphospho-N-acetylmuramoyl-L-alanyl-D-glutamyl-meso-2,6-diaminopimeloyl-D-alanyl-D-alanine + UDP-N-acetyl-alpha-D-glucosamine <=> Undecaprenyl-diphospho-N-acetylmuramoyl-(N-acetylglucosamine)-L-alanyl-D-glutamyl-meso-2,6-diaminopimeloyl-D-alanyl-D-alanine + UDP (R05032, EC 2.4.1.227). Catalysed by UDP-N-acetylglucosamine--N-acetylmuramyl-(pentapeptide) pyrophosphoryl-undecaprenol N-acetylglucosamine transferase: Tmari_0230.
UDP-N-acetyl-3-(1-carboxyvinyl)-D-glucosamine => UDP-N-acetylmuramate. UDP-N-acetylmuramate + NADP+ <=> UDP-N-acetyl-3-(1-carboxyvinyl)-D-glucosamine + NADPH + H+ (R03192, EC 1.3.1.98). Catalysed by UDP-N-acetylmuramate dehydrogenase: Tmari_1722.
D-Alanine <=> D-Alanyl-D-alanine. ATP + 2 D-Alanine <=> ADP + Orthophosphate + D-Alanyl-D-alanine (R01150, EC 6.3.2.4). Catalysed by D-alanine-D-alanine ligase: Tmari_0257.
trans,trans-Farnesyl diphosphate => di-trans,poly-cis-Undecaprenyl diphosphate. trans,trans-Farnesyl diphosphate + 8 Isopentenyl diphosphate <=> di-trans,poly-cis-Undecaprenyl diphosphate + 8 Diphosphate (R06447, EC 2.5.1.31). Catalysed by undecaprenyl diphosphate synthase: Tmari_1405.
di-trans,poly-cis-Undecaprenyl diphosphate => di-trans,poly-cis-Undecaprenyl phosphate. di-trans,poly-cis-Undecaprenyl diphosphate + H2O <=> di-trans,poly-cis-Undecaprenyl phosphate + Orthophosphate (R05627, EC 3.6.1.27). Catalysed by undecaprenyl-diphosphatase: Tmari_0895.

[Other genes on the map]
Tmari_0888: Multimodular transpeptidase-transglycosylase [K05366; EC 2.4.99.28, 3.4.16.4]
Tmari_0589: Cell division protein FtsI [Peptidoglycan synthetase] [K05515; EC 3.4.16.4]
Tmari_0872: Cell division protein FtsI [Peptidoglycan synthetase] [K03587; EC 3.4.16.4]

Name of this pathway: Peptidoglycan biosynthesis - Thermotoga maritima MSB8
KEGG pathway tmm00550
Class: Metabolism > Glycan biosynthesis and metabolism
